Protoporphyrin-IX biosynthesis in Falsirhodobacter algicola

Class: Porphyrin-containing compound metabolism. Proteins placed by automatic annotation (unreviewed entries).

Sub-pathway: 5-aminolevulinate from glycine
Step 1 of 1: 5-aminolevulinate synthase (EC 2.3.1.37). Genes: hemA (GR316_01655, A0A8J8SLU0)
  succinyl-CoA + glycine + H(+) = 5-aminolevulinate + CO2 + CoA [RHEA:12921]

Sub-pathway: coproporphyrinogen-III from 5-aminolevulinate
Step 1 of 4: porphobilinogen synthase (EC 4.2.1.24). Genes: hemB (GR316_03805, A0A8J8MS12)
  2 5-aminolevulinate = porphobilinogen + 2 H2O + H(+) [RHEA:24064]
Step 2 of 4: hydroxymethylbilane synthase (EC 2.5.1.61). Genes: hemC (GR316_00320, A0A8J8MQM4)
  4 porphobilinogen + H2O = hydroxymethylbilane + 4 NH4(+) [RHEA:13185]
Step 4 of 4: uroporphyrinogen decarboxylase (EC 4.1.1.37). Genes: hemE (GR316_00315, A0A8J8MQJ4)
  uroporphyrinogen III + 4 H(+) = coproporphyrinogen III + 4 CO2 [RHEA:19865]

Sub-pathway: protoporphyrin-IX from protoporphyrinogen-IX
Step 1 of 1. Genes: GR316_12910 (A0A8J8MW56), hemJ (GR316_09260, A0A8J8SLE4)
  protoporphyrinogen IX + 3 A = protoporphyrin IX + 3 AH2 [RHEA:62000]
